Organism: Aspergillus sclerotioniger CBS 115572. Proteins placed by automatic annotation (unreviewed entries).

Sub-pathway: betaine aldehyde from choline (monooxygenase route)
Step 1 of 1: choline monooxygenase (EC 1.14.15.7). Genes: BO94DRAFT_628851 (A0A317V2P7), BO94DRAFT_470303 (A0A317W6I0), BO94DRAFT_551878 (A0A317XEQ6)
  choline + 2 reduced [2Fe-2S]-[ferredoxin] + O2 + 2 H(+) = betaine aldehyde hydrate + 2 oxidized [2Fe-2S]-[ferredoxin] + H2O [RHEA:17769]

Pathway: betaine biosynthesis via choline pathway (amine and polyamine biosynthesis) in Aspergillus sclerotioniger CBS 115572.
